# Alanine, aspartate and glutamate metabolism - Hoeflea alexandrii
KEGG pathway hoax00250
Organism: Hoeflea alexandrii (Prokaryotes > Bacteria > Alphaproteobacteria > Hoeflea)
The steps and any description are KEGG's general ones. This genome's genes are matched to them by orthology.
Only part of this genome's gene assignments is listed here.
Class: Metabolism > Amino acid metabolism

[Reactions]
L-Glutamate <=> Ammonia + 2-Oxoglutarate. L-Glutamate + NADP+ + H2O <=> 2-Oxoglutarate + Ammonia + NADPH + H+ (R00248, EC 1.4.1.13). Catalysed by glutamate synthase (NADPH) large chain: gltB (ABWH89_07535).
L-Glutamine + 2-Oxoglutarate => L-Glutamate. 2 L-Glutamate + NADP+ <=> L-Glutamine + 2-Oxoglutarate + NADPH + H+ (R00114, EC 1.4.1.13). Catalysed by glutamate synthase (NADPH) large chain: gltB.
L-Glutamate => L-Glutamine. ATP + L-Glutamate + Ammonia <=> ADP + Orthophosphate + L-Glutamine (R00253, EC 6.3.1.2). Catalysed by glutamine synthetase: ABWH89_22735.
L-Glutamine => Ammonia + L-Glutamate. L-Glutamine + H2O <=> L-Glutamate + Ammonia (R00256, EC 3.5.1.2, 6.3.5.5). Catalysed by carbamoyl-phosphate synthase large subunit: carB (ABWH89_09240); carbamoyl-phosphate synthase small subunit: carA (ABWH89_09300); phosphoribosylformylglycinamidine synthase subunit PurQ / glutaminase: purQ (ABWH89_13720).
L-Glutamine => Carbamoyl phosphate. 2 ATP + L-Glutamine + HCO3- + H2O <=> 2 ADP + Orthophosphate + L-Glutamate + Carbamoyl phosphate (R00575, EC 6.3.5.5). Catalysed by carbamoyl-phosphate synthase large subunit: carB; carbamoyl-phosphate synthase small subunit: carA.
L-Glutamine => D-Glucosamine 6-phosphate. L-Glutamine + D-Fructose 6-phosphate <=> L-Glutamate + D-Glucosamine 6-phosphate (R00768, EC 2.6.1.16). Catalysed by glutamine---fructose-6-phosphate transaminase (isomerizing): glmS (ABWH89_15300).
L-Glutamine => 5-Phosphoribosylamine. 5-Phosphoribosylamine + Diphosphate + L-Glutamate <=> L-Glutamine + 5-Phospho-alpha-D-ribose 1-diphosphate + H2O (R01072, EC 2.4.2.14). Catalysed by amidophosphoribosyltransferase: purF (ABWH89_11615).
(S)-1-Pyrroline-5-carboxylate <=> L-Glutamate. (S)-1-Pyrroline-5-carboxylate + NAD+ + 2 H2O <=> L-Glutamate + NADH + H+ (R00707, EC 1.2.1.88). Catalysed by RHH-type transcriptional regulator, proline utilization regulon repressor / proline dehydrogenase / delta 1-pyrroline-5-carboxylate dehydrogenase: putA (ABWH89_08620).
(S)-1-Pyrroline-5-carboxylate <=> L-Glutamate. (S)-1-Pyrroline-5-carboxylate + NADP+ + 2 H2O <=> L-Glutamate + NADPH + H+ (R00708, EC 1.2.1.88). Catalysed by RHH-type transcriptional regulator, proline utilization regulon repressor / proline dehydrogenase / delta 1-pyrroline-5-carboxylate dehydrogenase: putA.
Pyruvate => L-Alanine. L-Alanine + NAD+ + H2O <=> Pyruvate + Ammonia + NADH + H+ (R00396, EC 1.4.1.1). Catalysed by alanine dehydrogenase: ald (ABWH89_14280).
N6-(1,2-Dicarboxyethyl)-AMP => Fumarate. N6-(1,2-Dicarboxyethyl)-AMP <=> Fumarate + AMP (R01083, EC 4.3.2.2). Catalysed by adenylosuccinate lyase: purB (ABWH89_13755).
N-(L-Arginino)succinate => Fumarate. N-(L-Arginino)succinate <=> Fumarate + L-Arginine (R01086, EC 4.3.2.1). Catalysed by argininosuccinate lyase: argH (ABWH89_05350).
